LPS lipid A biosynthesis in Kribbella pittospori

Class: Bacterial outer membrane biogenesis. Proteins placed by automatic annotation (unreviewed entries).

Member: glucosamine-1-phosphate N-acetyltransferase (EC 2.3.1.157); UDP-N-acetylglucosamine diphosphorylase (EC 2.7.7.23). Genes: glmU (E0H73_33060, A0A4R0KEL2)
  alpha-D-glucosamine 1-phosphate + acetyl-CoA = N-acetyl-alpha-D-glucosamine 1-phosphate + CoA + H(+) [RHEA:13725]
  N-acetyl-alpha-D-glucosamine 1-phosphate + UTP + H(+) = UDP-N-acetyl-alpha-D-glucosamine + diphosphate [RHEA:13509]
